EMBL GEMs Candidatus Protochlamydia naegleriophila KNic: Transport, Outer Membrane Porin
Organism: Candidatus Protochlamydia naegleriophila KNic
19 reactions and 1 gene.
The model file names no subsystems; reactions are grouped by the subsystem or pathway that their identifiers have in BiGG, VMH, KEGG or MetaCyc, so a group may be only a fragment of its pathway.

- L-alanine-D-glutamate-meso-2,6-diaminoheptanedioate-D-alanine [extracellular space] <=> L-alanine-D-glutamate-meso-2,6-diaminoheptanedioate-D-alanine [periplasm]. LalaDgluMdapDala (pentapeptide) transport via diffusion (extracellular to periplasm), no gene assigned.
- N-Acetyl-D-glucosamine(anhydrous)N-Acetylmuramic acid [extracellular space] <=> N-Acetyl-D-glucosamine(anhydrous)N-Acetylmuramic acid [periplasm]. GlcNAc-anhMurNAc transport via diffusion (extracellular to periplasm), no gene assigned.
- L-Aspartate [extracellular space] <=> L-Aspartate [periplasm]. L-aspartate transport via diffusion (extracellular to periplasm), no gene assigned.
- Cadmium [extracellular space] <=> Cadmium [periplasm]. Cadmium (Cd+2) transport via diffusion (extracellular to periplasm), no gene assigned.
- Co2+ [extracellular space] <=> Co2+ [periplasm]. Cobalt (Co+2) transport via diffusion (extracellular to periplasm), no gene assigned.
- D-Alanine [extracellular space] <=> D-Alanine [periplasm]. D-Alanine transport via diffusion (extracellular to periplasm), no gene assigned.
- D-Glucose 1-phosphate [extracellular space] <=> D-Glucose 1-phosphate [periplasm]. D-glucose 1-phosphate transport via diffusion, no gene assigned.
- Sn-Glycero-3-phosphoethanolamine [extracellular space] <=> Sn-Glycero-3-phosphoethanolamine [periplasm]. Glycero-3-phosphoethanolamine transport via diffusion (extracellular to periplasm), no gene assigned.
- Alpha-D-Galactose 1-phosphate [extracellular space] <=> Alpha-D-Galactose 1-phosphate [periplasm]. D-galactose 1-phosphate transport via diffusion (extracellular to periplasm), no gene assigned.
- D-Galactose [extracellular space] <=> D-Galactose [periplasm]. D-galactose transport via diffusion (extracellular to periplasm), no gene assigned.
- Glycerol 3-phosphate [extracellular space] <=> Glycerol 3-phosphate [periplasm]. Glycerol-3-phosphate transport via diffusion (extracellular to periplasm), no gene assigned.
- H2O [extracellular space] <=> H2O [periplasm]. H2O transport via diffusion (extracellular to periplasm), encoded by WP_032125797.1 (can also be spontaneous).
- L-Methionine [extracellular space] <=> L-Methionine [periplasm]. L-methionine transport via diffusion (extracellular to periplasm), no gene assigned.
- Ammonium [extracellular space] <=> Ammonium [periplasm]. Ammonia transport via diffusion (extracellular to periplasm), spontaneous (no gene).
- Phosphate [extracellular space] <=> Phosphate [periplasm]. Phosphate transport via diffusion (extracellular to periplasm), no gene assigned.
- Propionate (n-C3:0) [extracellular space] <=> Propionate (n-C3:0) [periplasm]. Propionate transport via diffusion, no gene assigned.
- Sulfate [extracellular space] <=> Sulfate [periplasm]. Sulfate transport via diffusion (extracellular to periplasm), no gene assigned.
- Taurine [extracellular space] <=> Taurine [periplasm]. Taurine transport via diffusion (extracellular to periplasm), no gene assigned.
- L-Tyrosine [extracellular space] <=> L-Tyrosine [periplasm]. L-tyrosine transport via diffusion (extracellular to periplasm), no gene assigned.